Pathway: O-Antigen repeat unit biosynthesis - Dietzia timorensis
KEGG pathway dtm00542
Organism: Dietzia timorensis (Prokaryotes > Bacteria > Actinomycetota > Dietzia)
Projected from a reference pathway through KEGG orthologs, so not all of it need apply to this organism.
Class: Metabolism > Glycan biosynthesis and metabolism

O-antigen is a repetitive glycan polymer synthesized as the most variable part in the lipopolysaccharide (LPS) biosynthesis (map00541). Structural diversity of O-antigen repeat units results from genetic diversity as summarized here for completely sequenced Escherichia coli genomes, many of which are for pathogenic strains.

Genes
  BJL86_1988: Decaprenyl-phosphate N-acetylglucosaminephosphotransferase [K02851; EC 2.7.8.33, 2.7.8.35]
